EMBL GEMs Bacillus ligniniphilus L1: Reactions with no subsystem
Organism: Bacillus ligniniphilus L1
20 reactions and 18 genes.

1. Alcohol dehydrogenase (propanol), EC 1.1.1.202
   NAD+ + 1-Propanol <-> H+ + NADH + Propanal  (cytosol)
   Genes: WP_017726477.1 or WP_017729347.1

2. Alcohol dehydrogenase (butanol) NADP depnedent, EC 1.1.1, 1.1.1.-, 1.1.1.1
   NADP+ + Butanol -> Butanal + H+ + NADPH  (cytosol)
   Genes: WP_026104975.1

3. Cysteine transaminase irreversible, EC 2.6.1.3
   L-Glutamate + Mercaptopyruvate -> 2-Oxoglutarate + L-Cysteine  (cytosol)

4. Cysteine lyase (nadph)
   L-Cysteine + H+ + NADPH -> L-Alanine + Hydrogen sulfide + NADP+  (cytosol)
   Genes: WP_035425230.1

5. Biomass reaction
   0.000215957 10-Formyltetrahydrofolate + 0.497466 L-Alanine + 0.000215957 S-Adenosyl-L-methionine + 0.286451 L-Arginine + 0.233442 L-Asparagine + 0.233442 L-Aspartate + 52.4155 ATP + 0.00504062 Calcium + 0.00504062 Chloride + 0.000557809 CoA + 9.68419e-05 Co2+ + 0.129292 CTP + 0.000686609 Cu2+ + 0.0886878 L-Cysteine + 0.0253397 DATP + 0.0261638 DCTP + 0.0261638 DGTP + 0.0253397 DTTP + 0.000215957 FAD + 0.00650293 Fe2+ + 0.00756142 Fe3+ + 0.254849 L-Glutamine + 0.254849 L-Glutamate + 0.59329 Glycine + 0.208303 GTP + 47.0666 H2O + 0.0917461 L-Histidine + 0.281354 L-Isoleucine + 0.189029 Potassium + 0.436303 L-Leucine + 0.332324 L-Lysine + 0.148832 L-Methionine + 0.00840103 Magnesium + 0.000215957 5,10-Methylenetetrahydrofolate + 0.000669178 Mn2+ + 9.68419e-05 Menaquinol 8 + 0.00177318 NAD+ + 0.000432883 NADP+ + 0.179414 L-Phenylalanine + 0.214074 L-Proline + 0.000215957 Pyridoxal 5'-phosphate + 0.000215957 Riboflavin + 0.208977 L-Serine + 0.004201 Sulfate + 0.000215957 5,6,7,8-Tetrahydrofolate + 0.000215957 Thiamine diphosphate + 0.245675 L-Threonine + 0.0550478 L-Tryptophan + 0.133541 L-Tyrosine + 0.0968419 Undecaprenyl-diphospho-N-acetylmuramoyl-(N-acetylglucosamine)-L-ala-D-glu-meso-2,6-diaminopimeloyl-D-ala-D-ala + 0.139553 UTP + 0.409798 L-Valine + 0.000330231 Zinc -> 52.2462 ADP + 52.2462 H+ + 52.242 Phosphate + 0.749462 Diphosphate  (cytosol)

6. SCYSSL
   2 Reduced glutathione + S-Sulfo-L-cysteine <-> L-Cysteine + Oxidized glutathione + H+ + Sulfite  (cytosol)

7. O succinylhomoserine lyase  L cysteine
   L-Cysteine + O-Succinyl-L-homoserine -> H+ + Succinate + L Cystathionine  (cytosol)
   Genes: WP_017728070.1

8. Cystathionine b lyase
   H2O + L Cystathionine -> L-Homocysteine + Ammonium + Pyruvate  (cytosol)
   Genes: WP_017728069.1

9. 3 hydroxyacyl CoA dehydratase  3 hydroxydodecanoyl CoA
   (S)-3-Hydroxydodecanoyl-CoA <-> H2O + Trans Dodec 2 enoyl CoA  (cytosol)
   Genes: WP_017726658.1 or WP_017728713.1

10. NAD(P)H-flavin oxidoreductase, EC 1.5.1.39
   Reduced FMN + NADP+ -> FMN + H+ + NADPH  (cytosol)
   Genes: WP_017729143.1

11. Glutathione peroxidase
   Oxidized glutathione + 2 H2O <-> 2 Reduced glutathione + Hydrogen peroxide  (extracellular space)
   Genes: WP_017726960.1

12. 3 hydroxyacyl CoA dehydrogenase  acetoacetyl CoA
   Acetoacetyl-CoA + H+ + NADH <-> NAD+ + S 3 Hydroxybutyryl CoA  (cytosol)
   Genes: WP_017725956.1 or WP_017726350.1

13. 3 hydroxyacyl CoA dehydratase  3 hydroxybutanoyl CoA
   S 3 Hydroxybutyryl CoA <-> Crotonoyl-CoA + H2O  (cytosol)
   Genes: WP_017726658.1 or WP_017728713.1

14. Hydroxymethylglutaryl CoA synthase (ir), EC 2.3.3.10
   Acetoacetyl-CoA + Acetyl-CoA + H2O -> CoA + H+ + Hydroxymethylglutaryl CoA  (cytosol)

15. IMP cyclohydrolase, EC 3.5.4.10
   5-Formamido-1-(5-phospho-D-ribosyl)imidazole-4-carboxamide -> H2O + IMP  (cytosol)
   Genes: WP_017729197.1

16. Acetohydroxy acid isomeroreductase, EC 1.1.1.86
   (S)-2-Acetolactate + H+ + NADPH -> (R)-2,3-Dihydroxy-3-methylbutanoate + NADP+  (cytosol)
   Genes: WP_017726686.1

17. OP4ENH3, EC 4.2.1.80
   H2O + 2-Oxopent-4-enoate -> 4-Hydroxy-2-oxopentanoate  (cytosol)
   Genes: WP_017727571.1

18. HOPNTAL3, EC 4.1.3.39
   4-Hydroxy-2-oxopentanoate -> Acetaldehyde + Pyruvate  (cytosol)
   Genes: WP_017727573.1

19. Phosphoglycerate kinase
   3-Phospho-D-glyceroyl phosphate + ADP <-> 3-Phospho-D-glycerate + ATP  (cytosol)
   Genes: WP_017726327.1

20. Phosphoglycerate mutase, EC 5.4.2.12
   3-Phospho-D-glycerate <-> D-Glycerate 2-phosphate  (cytosol)
   Genes: WP_017726329.1